Organism: Lotus japonicus
Source: MapMan bin assignment (PLAZA 5.0) (part 1 of 2)

C2C2 transcription factor superfamily (93):
Lj2g0004218, Lj1g0002512, Lj4g0003510, Lj5g0028237, Lj3g0020526, Lj4g0005843, Lj1g0022045, Lj3g0023856, Lj3g0013544, Lj3g0020268, Lj5g0011349, Lj1g0021415, Lj3g0015006, Lj1g0017181, Lj4g0021064, Lj6g0026749, Lj2g0019654, Lj4g0023853, Lj1g0026201, Lj6g0004923, Lj2g0003413, Lj1g0007222, Lj3g0019397, Lj3g0011013, Lj4g0027812,
Lj1g0001506, LjContig00448g0012850, Lj6g0024001, Lj3g0013187, Lj4g0015701, Lj1g0003978, Lj2g0009709, Lj5g0019912, Lj1g0017126, Lj1g0013658, Lj1g0006005, Lj1g0013889, LjContig00408g0000649, Lj5g0006200, LjContig00141g0007684, Lj4g0025871, Lj3g0007699, Lj1g0010952, Lj3g0014659, Lj1g0005509, Lj4g0014027, Lj4g0000953, Lj1g0007066, Lj4g0001080, Lj4g0011547,
Lj1g0012894, Lj4g0010871, Lj6g0007886, Lj5g0016490, Lj2g0019773, Lj3g0019123, Lj3g0005961, Lj1g0022885, Lj3g0024908, Lj5g0000131, Lj1g0022560, Lj6g0026752, Lj1g0004249, Lj4g0022572, Lj2g0026083, Lj2g0004613, Lj4g0021016, Lj1g0013430, LjContig00155g0021054, Lj5g0001004, Lj5g0022866, Lj4g0015965, Lj1g0021723, Lj3g0020567, Lj4g0027706,
Lj3g0018325, Lj4g0019368, Lj3g0019156, Lj3g0000283, Lj2g0005931, Lj3g0021140, Lj2g0003484, Lj6g0010883, Lj3g0013769, Lj2g0006520, Lj4g0003085, Lj1g0005138, Lj4g0020741, Lj3g0006035, Lj3g0015367, Lj3g0006324, Lj4g0018284, Lj3g0022206

Transcription factor (6):
Lj1g0001050 Lj1g0017570 Lj3g0011053 Lj3g0021599 Lj4g0015995 Lj5g0016133

Transcription factor (8):
Lj3g0026175 LjContig00564g0001972 Lj3g0021131 Lj6g0015357 Lj3g0026550 Lj6g0001407 Lj4g0019490 Lj5g0001134

Transcription factor (58):
Lj4g0026656, Lj3g0008286, LjContig00222g0017145, Lj1g0015802, Lj1g0006958, Lj2g0005342, Lj1g0016752, Lj3g0011972, Lj3g0006340, Lj5g0014151, Lj3g0009777, Lj6g0023382, Lj3g0019524, Lj1g0015499, Lj6g0003720, Lj4g0011127, Lj1g0025317, Lj5g0009293, Lj3g0021542, Lj3g0027275, Lj3g0014694, Lj2g0006824, Lj6g0011980, Lj4g0016092, Lj6g0021557,
Lj4g0006926, Lj3g0007584, Lj3g0015840, LjContig00081g0007905, Lj1g0000159, Lj1g0026485, Lj4g0003359, Lj2g0000847, Lj3g0008655, Lj3g0024419, Lj3g0015276, Lj1g0015593, Lj3g0022633, Lj6g0001963, Lj3g0004278, Lj3g0022203, Lj4g0015729, Lj4g0026192, Lj4g0007832, Lj3g0025200, Lj3g0003192, Lj5g0022153, Lj3g0020026, Lj3g0000890, LjContig00272g0003758,
Lj1g0010464, Lj3g0001703, Lj1g0001035, Lj3g0020609, Lj3g0014058, Lj5g0025817, Lj3g0000169, Lj3g0001151

Transcription factor (22):
Lj1g0000056, Lj1g0003341, Lj1g0019749, Lj1g0028101, Lj2g0007764, Lj2g0009902, Lj2g0013746, Lj2g0014984, Lj2g0017460, Lj3g0023839, Lj4g0004440, Lj4g0009353, Lj4g0010286, Lj4g0014653, Lj4g0019304, Lj4g0020768, Lj5g0000020, Lj5g0020966, Lj5g0025348, Lj6g0020620, Lj6g0022642, LjContig00564g0023881

Transcription factor (92):
Lj1g0003732, Lj1g0005828, Lj1g0007017, Lj1g0008794, Lj1g0009381, Lj1g0009507, Lj1g0009703, Lj1g0011813, Lj1g0014634, Lj1g0015182, Lj1g0019614, Lj1g0020637, Lj1g0021593, Lj1g0022539, Lj1g0023377, Lj2g0003202, Lj2g0007167, Lj2g0008119, Lj2g0011697, Lj2g0013276, Lj2g0014435, Lj2g0018661, Lj2g0019383, Lj2g0020722, Lj2g0023072,
Lj2g0024634, Lj2g0025010, Lj3g0000804, Lj3g0001475, Lj3g0002886, Lj3g0003305, Lj3g0009985, Lj3g0020109, Lj3g0020488, Lj3g0022834, Lj3g0024351, Lj3g0025851, Lj4g0002938, Lj4g0004882, Lj4g0005185, Lj4g0006124, Lj4g0006740, Lj4g0007237, Lj4g0007316, Lj4g0008409, Lj4g0011484, Lj4g0011636, Lj4g0011877, Lj4g0012176, Lj4g0012393,
Lj4g0013065, Lj4g0015035, Lj4g0016263, Lj4g0017653, Lj4g0018608, Lj4g0021048, Lj4g0021083, Lj4g0021882, Lj4g0022839, Lj4g0023178, Lj4g0023759, Lj4g0024546, Lj4g0025005, Lj4g0025943, Lj5g0004947, Lj5g0007892, Lj5g0010179, Lj5g0013862, Lj5g0014166, Lj5g0014542, Lj5g0018268, Lj5g0018980, Lj5g0019244, Lj5g0023110, Lj5g0023944,
Lj5g0024077, Lj6g0001263, Lj6g0002018, Lj6g0006000, Lj6g0006298, Lj6g0011242, Lj6g0013084, Lj6g0013413, Lj6g0013579, Lj6g0014377, Lj6g0014768, Lj6g0015605, Lj6g0016185, Lj6g0024616, LjContig00310g0002600, LjContig00408g0008293, LjContig00408g0018582

Transcription factor (116):
Lj1g0000248, Lj1g0000805, Lj1g0000871, Lj1g0000970, Lj1g0001064, Lj1g0003785, Lj1g0003853, Lj1g0007550, Lj1g0010457, Lj1g0011046, Lj1g0011862, Lj1g0011973, Lj1g0012149, Lj1g0014985, Lj1g0015020, Lj1g0017873, Lj1g0018632, Lj1g0019837, Lj1g0020409, Lj1g0022379, Lj1g0023812, Lj1g0027872, Lj2g0000710, Lj2g0004441, Lj2g0006470,
Lj2g0008392, Lj2g0011007, Lj2g0014266, Lj2g0014407, Lj2g0016138, Lj2g0018233, Lj2g0019425, Lj2g0020042, Lj2g0021258, Lj2g0022169, Lj2g0023185, Lj2g0024977, Lj3g0001038, Lj3g0001553, Lj3g0001949, Lj3g0003907, Lj3g0004908, Lj3g0005427, Lj3g0006158, Lj3g0006225, Lj3g0009017, Lj3g0009800, Lj3g0010441, Lj3g0010732, Lj3g0013646,
Lj3g0014119, Lj3g0014787, Lj3g0015059, Lj3g0015548, Lj3g0018364, Lj3g0018833, Lj3g0019003, Lj3g0021031, Lj3g0021707, Lj3g0021900, Lj3g0022046, Lj3g0022076, Lj3g0023293, Lj3g0023894, Lj3g0026937, Lj4g0000221, Lj4g0001979, Lj4g0002742, Lj4g0002770, Lj4g0005809, Lj4g0007457, Lj4g0008002, Lj4g0013015, Lj4g0014343, Lj4g0019567,
Lj4g0020953, Lj4g0021156, Lj4g0021995, Lj4g0022923, Lj5g0000607, Lj5g0001700, Lj5g0003385, Lj5g0003426, Lj5g0006318, Lj5g0009410, Lj5g0009773, Lj5g0010061, Lj5g0010178, Lj5g0010328, Lj5g0012094, Lj5g0012414, Lj5g0013153, Lj5g0014042, Lj5g0015570, Lj5g0019251, Lj5g0019576, Lj5g0019938, Lj5g0020678, Lj5g0021438, Lj5g0021439,
Lj5g0022041, Lj5g0023512, Lj5g0028050, Lj6g0006188, Lj6g0006738, Lj6g0011235, Lj6g0014345, Lj6g0015555, Lj6g0017966, Lj6g0026754, LjContig00141g0006713, LjContig00141g0010810, LjContig00222g0006901, LjContig00272g0006186, LjContig00272g0012806, LjContig00564g0020168

Transcription factor (39):
Lj1g0005660, Lj1g0006041, Lj1g0008698, Lj1g0022982, Lj1g0028025, Lj2g0003257, Lj2g0018127, Lj3g0001249, Lj3g0011829, Lj3g0015211, Lj3g0019860, Lj3g0020359, Lj3g0023593, Lj3g0027429, Lj4g0000833, Lj4g0003109, Lj4g0006207, Lj4g0012486, Lj4g0013046, Lj4g0021615, Lj4g0027268, Lj4g0027970, Lj5g0000046, Lj5g0004676, Lj5g0005422,
Lj5g0007151, Lj5g0009843, Lj5g0010452, Lj6g0002919, Lj6g0014367, Lj6g0018510, Lj6g0021188, Lj6g0023447, Lj6g0024088, Lj6g0024184, Lj6g0025581, LjContig00029g0004690, LjContig00222g0018923, LjContig00272g0016751

Transcription factor (85):
Lj3g0005061, Lj4g0015713, Lj5g0028015, Lj4g0022215, Lj2g0020477, Lj6g0012872, Lj6g0026081, Lj2g0021735, Lj2g0024612, Lj3g0002924, Lj1g0017301, Lj4g0012987, Lj1g0010612, Lj2g0006796, Lj3g0023792, Lj2g0014687, Lj2g0026112, Lj5g0010861, LjContig00049g0016634, Lj3g0019052, Lj1g0005472, Lj3g0019391, Lj1g0008616, Lj3g0013869, Lj2g0011362,
Lj3g0014364, Lj5g0011538, Lj2g0012727, Lj3g0019574, Lj3g0013535, Lj3g0002573, Lj6g0006614, Lj5g0028066, Lj3g0025900, Lj5g0001861, Lj6g0009710, Lj1g0014205, Lj2g0014362, Lj1g0019486, LjContig00141g0019933, Lj1g0026186, Lj4g0010062, Lj4g0020664, Lj1g0024509, Lj4g0014671, Lj3g0011970, Lj1g0009176, Lj4g0002705, Lj1g0010047, Lj2g0011985,
Lj3g0009791, Lj1g0009838, Lj1g0007624, Lj6g0023621, Lj6g0009620, Lj3g0022282, Lj1g0018854, Lj3g0015879, Lj4g0005505, Lj5g0009164, Lj5g0009860, Lj1g0002215, Lj1g0002562, Lj1g0003927, Lj5g0002813, Lj1g0001146, Lj3g0004138, Lj4g0002275, Lj2g0016316, Lj2g0016485, Lj3g0016265, Lj2g0017681, Lj3g0022117, Lj4g0025070, Lj3g0023736,
Lj3g0026205, Lj1g0007646, LjContig00141g0004089, Lj3g0002523, LjContig00155g0020876, Lj4g0026148, Lj3g0022278, Lj6g0026297, Lj1g0020436, Lj3g0010164

Transcription factor (20):
Lj4g0012721, Lj6g0005792, Lj3g0002499, Lj2g0019207, Lj1g0013691, Lj1g0006165, Lj1g0019931, Lj6g0009513, Lj4g0016647, Lj4g0006856, Lj4g0023225, Lj3g0018749, Lj1g0005415, Lj4g0017967, Lj6g0009941, Lj5g0001353, Lj3g0002686, Lj2g0018992, Lj6g0010992, Lj5g0024810

Transcription factor (26):
Lj4g0003036, Lj6g0018628, Lj1g0021676, Lj4g0008386, Lj2g0016573, Lj1g0002593, Lj4g0017086, Lj3g0021251, Lj1g0013982, Lj2g0018524, Lj3g0019521, Lj1g0010350, Lj5g0018585, Lj4g0013837, Lj3g0025606, Lj5g0019599, Lj6g0006864, Lj4g0020267, Lj1g0012165, Lj3g0004224, Lj2g0006146, Lj3g0000677, Lj1g0011775, Lj5g0018781, Lj5g0019735,
Lj3g0013210

MYB transcription factor superfamily (233):
Lj1g0000002, Lj1g0000034, Lj1g0000893, Lj1g0000998, Lj1g0001804, Lj1g0002427, Lj1g0002687, Lj1g0002759, Lj1g0003783, Lj1g0004182, Lj1g0004225, Lj1g0004275, Lj1g0004467, Lj1g0005240, Lj1g0005983, Lj1g0007211, Lj1g0007460, Lj1g0008786, Lj1g0011045, Lj1g0011174, Lj1g0011549, Lj1g0012035, Lj1g0012383, Lj1g0012579, Lj1g0012662,
Lj1g0012832, Lj1g0015086, Lj1g0015987, Lj1g0016296, Lj1g0017127, Lj1g0017448, Lj1g0017511, Lj1g0017618, Lj1g0017635, Lj1g0018745, Lj1g0019435, Lj1g0019646, Lj1g0019764, Lj1g0020633, Lj1g0020717, Lj1g0021935, Lj1g0022189, Lj1g0022542, Lj1g0024441, Lj1g0025184, Lj1g0025265, Lj1g0025715, Lj1g0026952, Lj1g0027025, Lj2g0000003,
Lj2g0000045, Lj2g0000716, Lj2g0001268, Lj2g0001410, Lj2g0001489, Lj2g0002393, Lj2g0003381, Lj2g0003417, Lj2g0003589, Lj2g0005752, Lj2g0006212, Lj2g0006304, Lj2g0007329, Lj2g0008580, Lj2g0009365, Lj2g0009840, Lj2g0010024, Lj2g0012320, Lj2g0013619, Lj2g0014088, Lj2g0015158, Lj2g0015198, Lj2g0015947, Lj2g0016604, Lj2g0017688,
Lj2g0018441, Lj2g0020200, Lj2g0021880, Lj2g0023221, Lj2g0023542, Lj2g0024264, Lj2g0026166, Lj2g0026427, Lj2g0027185, Lj2g0027846, Lj3g0001329, Lj3g0001878, Lj3g0002681, Lj3g0002845, Lj3g0003043, Lj3g0003511, Lj3g0004185, Lj3g0004857, Lj3g0008153, Lj3g0008491, Lj3g0008585, Lj3g0009183, Lj3g0009433, Lj3g0010240, Lj3g0011055,
Lj3g0011744, Lj3g0012577, Lj3g0012586, Lj3g0013670, Lj3g0014134, Lj3g0014666, Lj3g0015978, Lj3g0016317, Lj3g0016743, Lj3g0016836, Lj3g0017348, Lj3g0018066, Lj3g0018831, Lj3g0019444, Lj3g0019570, Lj3g0019821, Lj3g0020484, Lj3g0020779, Lj3g0020781, Lj3g0022044, Lj3g0022338, Lj3g0023063, Lj3g0023664, Lj3g0024590, Lj3g0025603,
Lj3g0026206, Lj3g0026260, Lj3g0027036, Lj3g0027184, Lj3g0027379, Lj3g0027777, Lj4g0000096, Lj4g0000936, Lj4g0001961, Lj4g0002822, Lj4g0004514, Lj4g0004533, Lj4g0005520, Lj4g0005628, Lj4g0006007, Lj4g0006825, Lj4g0007705, Lj4g0007873, Lj4g0008326, Lj4g0010628, Lj4g0011711, Lj4g0012642, Lj4g0012723, Lj4g0013176, Lj4g0013382,
Lj4g0013497, Lj4g0016543, Lj4g0016998, Lj4g0018203, Lj4g0019112, Lj4g0019928, Lj4g0019965, Lj4g0021210, Lj4g0021696, Lj4g0022566, Lj4g0024771, Lj4g0025536, Lj4g0026272, Lj4g0027240, Lj5g0001380, Lj5g0001680, Lj5g0004550, Lj5g0004608, Lj5g0005819, Lj5g0007011, Lj5g0008074, Lj5g0011154, Lj5g0012864, Lj5g0013148, Lj5g0014001,
Lj5g0016068, Lj5g0016381, Lj5g0017582, Lj5g0018037, Lj5g0019032, Lj5g0019060, Lj5g0022397, Lj5g0022608, Lj5g0022711, Lj5g0023697, Lj5g0023851, Lj5g0024443, Lj5g0025047, Lj5g0026548, Lj5g0026962, Lj5g0027124, Lj6g0000023, Lj6g0000684, Lj6g0003293, Lj6g0003831, Lj6g0006091, Lj6g0007108, Lj6g0008319, Lj6g0008748, Lj6g0009277,
Lj6g0011271, Lj6g0011447, Lj6g0013077, Lj6g0014005, Lj6g0015634, Lj6g0016864, Lj6g0017935, Lj6g0018855, Lj6g0019273, Lj6g0021259, Lj6g0022262, Lj6g0023898, Lj6g0024021, Lj6g0025095, Lj6g0025425, Lj6g0025758, LjContig00047_ERROPOS266959g0011668, LjContig00141g0000194, LjContig00141g0008197, LjContig00141g0012321, LjContig00141g0019086, LjContig00141g0024795, LjContig00155g0005608, LjContig00155g0008799, LjContig00222g0008956,
LjContig00312_ERROPOS870357g0002853, LjContig00312_ERROPOS870357g0027845, LjContig00357g0002861, LjContig00357g0008218, LjContig00357g0026137, LjContig00408g0021434, LjContig00430g0023240, LjContig00564g0025405

Transcription factor (24):
Lj1g0024461, Lj6g0020522, Lj3g0003562, Lj3g0004859, Lj5g0014282, Lj6g0003960, Lj3g0000201, Lj3g0000231, Lj5g0023023, Lj3g0005778, Lj3g0020286, Lj5g0020117, Lj5g0000544, Lj5g0026113, Lj1g0024989, Lj2g0022391, Lj2g0004219, Lj2g0013596, Lj5g0015082, Lj4g0024312, Lj6g0016738, Lj1g0010230, Lj1g0015081, Lj1g0020166

Transcription factor (11):
Lj2g0009447, Lj5g0025018, Lj5g0025725, Lj5g0020063, Lj3g0003629, Lj6g0008295, Lj3g0009177, Lj2g0024370, Lj4g0015246, LjContig00389g0020886, Lj5g0003802

WRKY transcription factor activity (98):
Lj1g0022656, Lj3g0003471, Lj1g0018217, LjContig00246g0007317, Lj3g0020366, Lj1g0006214, Lj4g0025895, Lj4g0003630, Lj1g0006971, Lj6g0000639, Lj1g0020107, Lj1g0014895, LjContig00272g0019517, Lj2g0018573, Lj6g0003475, Lj1g0010802, Lj4g0004157, Lj5g0025823, Lj1g0008164, Lj6g0008954, Lj6g0017305, Lj6g0018412, Lj5g0015343, Lj6g0013067, Lj1g0017831,
Lj4g0017913, Lj3g0023899, Lj2g0001388, Lj4g0023265, Lj3g0008288, LjContig00408g0018706, Lj1g0023943, Lj1g0014341, Lj1g0007939, Lj5g0025023, Lj5g0021733, Lj3g0003954, Lj1g0008012, Lj2g0013720, Lj4g0020708, LjContig00312_ERROPOS870357g0026266, Lj6g0011292, Lj6g0010249, Lj2g0009496, Lj4g0022490, Lj1g0013640, LjContig00141g0010432, Lj4g0019902, LjContig00081g0013606, Lj1g0023734,
Lj5g0013274, LjContig00141g0023181, Lj3g0011515, Lj2g0016696, Lj4g0016553, Lj3g0026514, Lj4g0020378, LjContig00141g0009438, LjContig00049g0026103, Lj1g0019627, Lj3g0006133, Lj4g0008707, Lj1g0007812, Lj1g0010374, LjContig00246g0007912, Lj1g0022040, Lj4g0027780, Lj5g0024323, Lj1g0026559, Lj1g0005011, Lj4g0016980, Lj5g0020018, Lj6g0016967, Lj6g0002123, LjContig00247g0009270,
Lj3g0005737, Lj2g0001293, Lj1g0016246, Lj5g0015644, Lj4g0004953, Lj3g0021430, Lj5g0025224, Lj1g0005270, Lj5g0000643, Lj4g0011479, Lj1g0023926, Lj6g0016120, Lj1g0020092, Lj3g0010596, Lj3g0012883, LjContig00272g0017382, Lj5g0021227, Lj2g0016669, Lj4g0001781, Lj4g0003872, Lj3g0024941, Lj5g0015264, Lj5g0005741

Transcription factor (19):
Lj5g0001974, Lj6g0011734, Lj2g0025525, Lj1g0014074, Lj2g0001554, Lj2g0024449, Lj2g0000841, Lj1g0021103, Lj4g0010676, Lj6g0021718, Lj6g0022104, Lj6g0003304, Lj5g0016527, Lj5g0006545, Lj2g0013191, Lj5g0024540, Lj4g0014533, Lj4g0005256, Lj6g0013865

Transcription factor (52):
Lj1g0001772, Lj1g0001984, Lj1g0003333, Lj1g0004390, Lj1g0010446, Lj1g0011031, Lj1g0015806, Lj1g0016180, Lj1g0017389, Lj1g0019376, Lj1g0024346, Lj2g0006592, Lj2g0012198, Lj2g0015922, Lj2g0021822, Lj2g0022098, Lj2g0028085, Lj3g0002005, Lj3g0004537, Lj3g0008253, Lj3g0008345, Lj3g0014591, Lj3g0018337, Lj3g0019976, Lj3g0023496,
Lj3g0024585, Lj3g0025081, Lj3g0027075, Lj4g0004630, Lj4g0006184, Lj4g0008548, Lj4g0011444, Lj4g0011752, Lj4g0012906, Lj4g0013614, Lj4g0022699, Lj5g0000531, Lj5g0004624, Lj5g0016468, Lj5g0018889, Lj6g0006885, Lj6g0011024, Lj6g0024970, Lj6g0027874, LjContig00049g0019240, LjContig00141g0000493, LjContig00141g0006168, LjContig00238g0021627, LjContig00272g0024491, LjContig00357g0009812,
LjContig00357g0011052, LjContig00357g0018290

Transcription factor (5):
Lj1g0008294, Lj1g0013891, Lj2g0005573, Lj3g0022532, Lj4g0017790

Transcription factor (8):
Lj4g0003157, Lj4g0003383, Lj4g0006366, Lj4g0010862, Lj4g0014295, Lj6g0007586, Lj6g0019326, Lj6g0024660

Transcription factor (2):
Lj1g0009532, Lj3g0013066

MapMan bin: RNA biosynthesis > transcriptional regulation
Identifier: 15.5
Parent bin: RNA biosynthesis
Child terms with annotated genes: RNA biosynthesis > transcriptional regulation > C2C2 transcription factor superfamily (93); RNA biosynthesis > transcriptional regulation > transcription factor (E2F) (6); RNA biosynthesis > transcriptional regulation > transcription factor (EIL) (8); RNA biosynthesis > transcriptional regulation > transcription factor (GRAS) (58); RNA biosynthesis > transcriptional regulation > transcription factor (HSF) (22); RNA biosynthesis > transcriptional regulation > transcription factor (MADS/AGL) (92); RNA biosynthesis > transcriptional regulation > transcription factor (C2H2-ZF) (116); RNA biosynthesis > transcriptional regulation > transcription factor (C3H-ZF) (39); RNA biosynthesis > transcriptional regulation > transcription factor (NAC) (85); RNA biosynthesis > transcriptional regulation > transcription factor (SBP) (20); RNA biosynthesis > transcriptional regulation > transcription factor (TCP) (26); RNA biosynthesis > transcriptional regulation > MYB  transcription factor superfamily (233); RNA biosynthesis > transcriptional regulation > transcription factor (Trihelix) (24); RNA biosynthesis > transcriptional regulation > transcription factor (TUB) (11); RNA biosynthesis > transcriptional regulation > WRKY transcription factor activity (98); RNA biosynthesis > transcriptional regulation > transcription factor (ARR-B) (19); RNA biosynthesis > transcriptional regulation > transcription factor (AS2/LOB) (52); RNA biosynthesis > transcriptional regulation > transcription factor (ARID) (5); RNA biosynthesis > transcriptional regulation > transcription factor (CAMTA) (8); RNA biosynthesis > transcriptional regulation > transcription factor (ELF3) (2); RNA biosynthesis > transcriptional regulation > transcription factor (GeBP) (7); RNA biosynthesis > transcriptional regulation > transcription factor (PHD) (8); RNA biosynthesis > transcriptional regulation > Homeobox  transcription factor superfamily (129); RNA biosynthesis > transcriptional regulation > transcription factor (bHLH) (181); RNA biosynthesis > transcriptional regulation > transcription factor (S1Fa) (2); RNA biosynthesis > transcriptional regulation > transcription factor (BBR/BPC) (4); RNA biosynthesis > transcriptional regulation > transcription factor (BSD) (7); RNA biosynthesis > transcriptional regulation > transcription factor (VOZ) (2); RNA biosynthesis > transcriptional regulation > transcription factor (OFP) (22); RNA biosynthesis > transcriptional regulation > phosphatase-type transcription factor (DBP) (7); RNA biosynthesis > transcriptional regulation > transcription factor (BZR) (5); RNA biosynthesis > transcriptional regulation > transcription factor (LFY) (1); RNA biosynthesis > transcriptional regulation > transcription factor (LIM) (7); RNA biosynthesis > transcriptional regulation > bZIP  transcription factor superfamily (80); RNA biosynthesis > transcriptional regulation > transcription factor (HRT) (1); RNA biosynthesis > transcriptional regulation > transcription factor (PLATZ) (16); RNA biosynthesis > transcriptional regulation > transcription factor (ULT) (4); RNA biosynthesis > transcriptional regulation > transcription factor (TIFY) (12); RNA biosynthesis > transcriptional regulation > transcription factor (FRS/FRF) (97); RNA biosynthesis > transcriptional regulation > transcription factor (SRS) (9); RNA biosynthesis > transcriptional regulation > transcription factor (SAP) (1); RNA biosynthesis > transcriptional regulation > transcription factor (HUA2) (3); RNA biosynthesis > transcriptional regulation > transcription factor (DPB3) (2); RNA biosynthesis > transcriptional regulation > NF-Y transcription factor complex (33); RNA biosynthesis > transcriptional regulation > B3  transcription factor superfamily (65); RNA biosynthesis > transcriptional regulation > GRF-GIF transcription factor complex (13); RNA biosynthesis > transcriptional regulation > transcriptional repression (36); RNA biosynthesis > transcriptional regulation > transcriptional co-activator (BET/GTE) (14); RNA biosynthesis > transcriptional regulation > transcriptional co-activator (P15) (4); RNA biosynthesis > transcriptional regulation > transcriptional co-regulator (Pirin) (2); RNA biosynthesis > transcriptional regulation > NIN-like  transcription factor superfamily (15); RNA biosynthesis > transcriptional regulation > AP2/ERF  transcription factor superfamily (152); RNA biosynthesis > transcriptional regulation > AHL transcription factor superfamily (34); RNA biosynthesis > transcriptional regulation > transcription factor (TCX/CPP) (6)
